D-ribose degradation in Geobacillus genomosp. 3

Class: Carbohydrate metabolism. Proteins placed by automatic annotation (unreviewed entries).

Sub-pathway: D-ribose 5-phosphate from beta-D-ribopyranose
Step 2 of 2: ribokinase (EC 2.7.1.15). Genes: rbsK (M493_16895, S5ZH09)
  D-ribose + ATP = D-ribose 5-phosphate + ADP + H(+) [RHEA:13697]
